Target: Mrpl13
Organism: Rattus norvegicus (translated from human by orthology)
Evidence: text mining, prediction, high-throughput screens or automatic expansion of pathway diagrams; not curated as such by hand
Identifier: F7FDQ1

Text-mined or predicted regulation:
1. E2f4 regulates transcription of Mrpl13 [HTRIdb, PAZAR, DoRothEA confidence D; PMID 17531812]
2. Transcription factors without a cited paper, each regulates transcription of Mrpl13: A0A8I5ZMQ8, Foxa1, Gata2, Gata3, Hnf4a [PAZAR, DoRothEA confidence D]; Ets1 [JASPAR, PAZAR, DoRothEA confidence C]; Myc [RegNetwork, TRED, DoRothEA confidence D]; Tp53 [ARACNe-GTEx, PAZAR, DoRothEA confidence D]; Zzz3 [ReMap, DoRothEA confidence D]